Arginine and proline metabolism in Acetobacter cibinongensis 4H 1
Subsystem of EMBL GEMs Acetobacter cibinongensis 4H 1, a genome-scale metabolic model of Acetobacter cibinongensis 4H 1. It holds 32 reactions and 28 genes.
The model file names no subsystems; reactions are grouped by the subsystem or pathway that their identifiers have in BiGG, VMH, KEGG or MetaCyc, so a group may be only a fragment of its pathway.

1. Adenosylmethionine decarboxylase (ADMDC), EC 4.1.1.50
   S-Adenosyl-L-methionine + H+ => S-Adenosylmethioninamine + CO2  (cytosol)
   Genes: WP_048837521.1

2. Spermidine synthase (SPMS), EC 2.5.1.16
   S-Adenosylmethioninamine + Putrescine => 5-Methylthioadenosine + H+ + Spermidine  (cytosol)
   Genes: WP_048837520.1

3. 5  methylthioadenosine phosphorylase (MTAP), EC 2.4.2.28
   5-Methylthioadenosine + Phosphate => Adenine + 5-Methylthio-5-deoxy-D-ribose 1-phosphate  (cytosol)
   Genes: WP_048838234.1

4. 5-methylthioribose-1-phosphate isomerase (MTRI), EC 5.3.1.23
   5-Methylthio-5-deoxy-D-ribose 1-phosphate <=> 5-Methylthio-5-deoxy-D-ribulose 1-phosphate  (cytosol)
   Genes: WP_048837285.1 or WP_048839021.1

5. 5-Methylthio-5-deoxy-D-ribulose 1-phosphate dehydratase (MDRPD), EC 4.2.1.109
   5-Methylthio-5-deoxy-D-ribulose 1-phosphate => H2O + 2,3-diketo-5-methylthio-1-phosphopentane  (cytosol)
   Genes: WP_048838319.1

6. 2,3-diketo-5-methylthio-1-phosphopentane degradation reaction (DKMPPD3)
   3 H2O + 2 NAD+ + 2,3-diketo-5-methylthio-1-phosphopentane => Formate + 4 H+ + 2 NADH + Phosphate + 2-keto-4-methylthiobutyrate  (cytosol)

7. 2-keto-4-methylthiobutyrate transamination (UNK3), EC 2.6.1.5, 2.6.1.57
   L-Glutamate + 2-keto-4-methylthiobutyrate => 2-Oxoglutarate + L-Methionine  (cytosol)
   Genes: WP_048838671.1

8. 4-aminobutyrate transaminase (ABTA), EC 2.6.1.19
   4-Aminobutanoate + 2-Oxoglutarate => L-Glutamate + Succinic semialdehyde  (cytosol)
   Genes: WP_048837263.1 or WP_048838354.1

9. N-acetylglutamate synthase (ACGS), EC 2.3.1.1
   Acetyl-CoA + L-Glutamate => N-Acetyl-L-glutamate + CoA + H+  (cytosol)
   Genes: WP_048838935.1

10. Acetylglutamate kinase (ACGK), EC 2.7.2.8
   N-Acetyl-L-glutamate + ATP => N-Acetyl-L-glutamyl 5-phosphate + ADP  (cytosol)
   Genes: WP_048838490.1

11. N-acetyl-g-glutamyl-phosphate reductase (AGPR), EC 1.2.1.38
   N-Acetyl-L-glutamate 5-semialdehyde + NADP+ + Phosphate <=> N-Acetyl-L-glutamyl 5-phosphate + H+ + NADPH  (cytosol)
   Genes: WP_048837877.1

12. Acetylornithine transaminase (ACOTA), EC 2.6.1.11
   N2-Acetyl-L-ornithine + 2-Oxoglutarate <=> N-Acetyl-L-glutamate 5-semialdehyde + L-Glutamate  (cytosol)
   Genes: WP_048838354.1

13. N-acetylornithine deacetylase (NACODA)
   N-Acetyl-L-glutamate 5-semialdehyde + H2O => Acetate + L-Glutamate 5-semialdehyde  (cytosol)

14. L-glutamate 5-semialdehyde dehydratase (spontaneous) (G5SADs)
   L-Glutamate 5-semialdehyde => 1-Pyrroline-5-carboxylate + H+ + H2O  (cytosol)
   Genes: none (spontaneous)

15. 1-pyrroline-5-carboxylate dehydrogenase (P5CD), EC 1.5.1.12
   1-Pyrroline-5-carboxylate + 2 H2O + NAD+ => L-Glutamate + H+ + NADH  (cytosol)
   Genes: WP_084597572.1

16. Glutamate 5-kinase (GLU5K), EC 2.7.2.11
   ATP + L-Glutamate => ADP + L-Glutamate 5-phosphate  (cytosol)
   Genes: WP_048838026.1

17. Glutamate-5-semialdehyde dehydrogenase (G5SD), EC 1.2.1.41
   L-Glutamate 5-phosphate + H+ + NADPH => L-Glutamate 5-semialdehyde + NADP+ + Phosphate  (cytosol)
   Genes: WP_048837330.1

18. Glutamate 5 semialdehyde dehydrogenase (G5SD2), EC 1.2.1.41
   L-Glutamate 5-phosphate + H+ + NADH => L-Glutamate 5-semialdehyde + NAD+ + Phosphate  (cytosol)
   Genes: WP_048837330.1

19. Pyrroline-5-carboxylate reductase (P5CR), EC 1.5.1.2
   1-Pyrroline-5-carboxylate + 2 H+ + NADPH => NADP+ + L-Proline  (cytosol)
   Genes: WP_048838942.1

20. Proline dehydrogenase (PROD2), EC 1.5.99.8
   FAD + L-Proline => 1-Pyrroline-5-carboxylate + FADH2 + H+  (cytosol)
   Genes: WP_084597572.1

21. Succinate-semialdehyde dehydrogenase (NAD) (SSALx), EC 1.2.1.24
   H2O + NAD+ + Succinic semialdehyde => 2 H+ + NADH + Succinate  (cytosol)
   Genes: WP_048837469.1 or WP_048837503.1

22. Succinate-semialdehyde dehydrogenase (NADP) (SSALy), EC 1.2.1.79
   H2O + NADP+ + Succinic semialdehyde => 2 H+ + NADPH + Succinate  (cytosol)
   Genes: WP_048837469.1 or WP_048837503.1

23. Putrescine Transaminase (PTRCTA), EC 2.6.1.82
   2-Oxoglutarate + Putrescine => 4-Aminobutanal + L-Glutamate  (cytosol)

24. Agmatinase (AGMT), EC 3.5.3.11
   Agmatine + H2O => Putrescine + Urea  (cytosol)
   Genes: WP_048837943.1

25. Aminopeptidase (pro-gly) (AMPTASEPG)
   H2O + L-Prolinylglycine => Glycine + L-Proline  (cytosol)
   Genes: WP_048838530.1 or WP_048839052.1

26. Carbamoyl-phosphate synthase (glutamine-hydrolysing) (CBPS), EC 6.3.5.5
   2 ATP + L-Glutamine + H2O + Bicarbonate => 2 ADP + Carbamoyl phosphate + L-Glutamate + 2 H+ + Phosphate  (cytosol)
   Genes: WP_048837142.1 or WP_048837143.1 or (WP_048837142.1 and WP_048837143.1)

27. Ornithine carbamoyltransferase (OCBT), EC 2.1.3.3
   Carbamoyl phosphate + Ornithine <=> L-Citrulline + H+ + Phosphate  (cytosol)
   Genes: WP_048838323.1

28. Argininosuccinate synthase (ARGSS), EC 6.3.4.5
   L-Aspartate + ATP + L-Citrulline => AMP + N(omega)-(L-Arginino)succinate + H+ + Diphosphate  (cytosol)
   Genes: WP_048837101.1

29. Argininosuccinate lyase (ARGSL), EC 4.3.2.1
   N(omega)-(L-Arginino)succinate <=> L-Arginine + Fumarate  (cytosol)
   Genes: WP_048838036.1

30. 5-methylthioribose kinase (MTRK), EC 2.7.1.100
   5-Methylthio-D-ribose + ATP => ADP + H+ + 5-Methylthio-5-deoxy-D-ribose 1-phosphate  (cytosol)
   Genes: WP_048839021.1

31. Ornithine cyclodeaminase (ORNCD), EC 4.3.1.12
   Ornithine => Ammonium + L-Proline  (cytosol)
   Genes: WP_048839560.1

32. Ornithine Decarboxylase (ORNDC), EC 4.1.1.17
   H+ + Ornithine => CO2 + Putrescine  (cytosol)
   Genes: WP_048837883.1